# Protein modification > glycosylation

Organism: Lonicera japonica
Source: MapMan bin assignment (PLAZA 5.0)

Protein modification > glycosylation > N-linked glycosylation (57):
- Lj1A1122T44
- Lj1A1183G70
- Lj1A1226T40
- Lj1A206T59
- Lj1A640T53
- Lj1A640T54
- Lj1A648G45
- Lj1A883T40
- Lj1C573G6
- Lj1C587G1
- Lj1C640G1
- Lj1C648T6
- Lj1C68G8
- Lj1C808G13
- Lj1C931G7
- Lj1P796T26
- Lj2A1081T43
- Lj2A272T65
- Lj2A390G27
- Lj2A443T58
- Lj2A76T77
- Lj2C1126T3
- Lj2C1190T13
- Lj2C447T14
- Lj3C968G10
- Lj4A11G65
- Lj4A470G19
- Lj4A826T51
- Lj4C195G12
- Lj4C6T3
- Lj5A171G135
- Lj5A171G136
- Lj5A188T38
- Lj5A209T84
- Lj5A24G44
- Lj5C198G20
- Lj5C200G5
- Lj6A294G9
- Lj6C825T6
- Lj7A407G44
- Lj7A473T46
- Lj7C662T16
- Lj8A149T49
- Lj8A175T74
- Lj8A44G33
- Lj8A64T49
- Lj8A84T90
- Lj8C595G4
- Lj8P135T89
- Lj9A413T51
- Lj9A550G69
- Lj9A554T27
- Lj9A618T88
- Lj9C358T1
- Lj9C541G21
- Lj9C683G9
- Lju41A14G27

Protein modification > glycosylation > O-linked glycosylation (15):
- Lj1A1168G72
- Lj4A783T82
- Lj1A279G19
- Lj3C913T7
- Lj2A323T71
- Lj9A660G60
- Lj8C8T8
- Lj8C731T10
- Lj5A118T77
- Lj3A1009G52
- Lj1P1142T34
- Lj7A726G24
- Lj9A457T109
- Lj6A347G37
- Lj9A366G76

Protein modification > glycosylation > C-linked glycosylation (2):
- Lj4C115T12
- Lj4C115T14

Identifier: 18.1
Parent bin: Protein modification
Child terms with annotated genes: Protein modification > glycosylation > N-linked glycosylation (57); Protein modification > glycosylation > O-linked glycosylation (15); Protein modification > glycosylation > C-linked glycosylation (2)
